A KEGG organism pathway
Organism: Actinocatenispora thailandica (Prokaryotes > Bacteria > Actinomycetota > Actinocatenispora)
Genes are placed on KEGG's reference pathway by orthology. The organism may not use every step.

## Reaction sequence 1 (genes listed for only part of it)
Step 1: Phenylacetic acid => Phenylacetyl-CoA. ATP + Phenylacetic acid + CoA <=> AMP + Diphosphate + Phenylacetyl-CoA (R02539, EC 6.2.1.30). Catalysed by phenylacetate-CoA ligase: paaK-2 (Athai_12740).
Step 2: Phenylacetyl-CoA => 2-(1,2-Epoxy-1,2-dihydrophenyl)acetyl-CoA. Phenylacetyl-CoA + Oxygen + NADPH + H+ <=> 2-(1,2-Epoxy-1,2-dihydrophenyl)acetyl-CoA + H2O + NADP+ (R09838, EC 1.14.13.149). Catalysed by ring-1,2-phenylacetyl-CoA epoxidase subunit PaaA: paaA_1 (Athai_55260), paaA_2 (Athai_55390); ring-1,2-phenylacetyl-CoA epoxidase subunit PaaB: paaB (Athai_55380); ring-1,2-phenylacetyl-CoA epoxidase subunit PaaC: paaC (Athai_55370); ring-1,2-phenylacetyl-CoA epoxidase subunit PaaD: paaD (Athai_55360); ring-1,2-phenylacetyl-CoA epoxidase subunit PaaE: paaE (Athai_55350).
Step 3: 2-(1,2-Epoxy-1,2-dihydrophenyl)acetyl-CoA <=> 2-Oxepin-2(3H)-ylideneacetyl-CoA (R09837, EC 5.3.3.18). Catalysed by 2-(1,2-epoxy-1,2-dihydrophenyl)acetyl-CoA isomerase: paaG_2 (Athai_51380).
Step 4: 2-Oxepin-2(3H)-ylideneacetyl-CoA => 3-Oxo-5,6-dehydrosuberyl-CoA semialdehyde. Reaction R09836. No gene is listed for this step.
Step 5: 3-Oxo-5,6-dehydrosuberyl-CoA semialdehyde => 3-Oxo-5,6-dehydrosuberyl-CoA. Reaction R09820. No gene is listed for this step.
Step 6: 3-Oxo-5,6-dehydrosuberyl-CoA => 5-Carboxy-2-pentenoyl-CoA. 3-Oxo-5,6-dehydrosuberyl-CoA + CoA <=> 5-Carboxy-2-pentenoyl-CoA + Acetyl-CoA (R09839, EC 2.3.1.223). Catalysed by 2-(1,2-epoxy-1,2-dihydrophenyl)acetyl-CoA isomerase: paaG_2.
Step 7: 5-Carboxy-2-pentenoyl-CoA => (3S)-3-Hydroxyadipyl-CoA. 5-Carboxy-2-pentenoyl-CoA + H2O <=> (3S)-3-Hydroxyadipyl-CoA (R06942, EC 4.2.1.17). Catalysed by enoyl-CoA hydratase: Athai_21420.
Step 8: (3S)-3-Hydroxyadipyl-CoA => 3-Oxoadipyl-CoA. (3S)-3-Hydroxyadipyl-CoA + NAD+ <=> 3-Oxoadipyl-CoA + NADH + H+ (R06941, EC 1.1.1.157). Catalysed by 3-hydroxybutyryl-CoA dehydrogenase: paaH (Athai_35230), Athai_35560, Athai_66270.
Step 9: 3-Oxoadipyl-CoA => Succinyl-CoA. Reaction R00829. No gene is listed for this step.

## Further reactions
* trans-Cinnamate => cis-3-(3-Carboxyethenyl)-3,5-cyclohexadiene-1,2-diol. trans-Cinnamate + Oxygen + NADH + H+ <=> cis-3-(3-Carboxyethenyl)-3,5-cyclohexadiene-1,2-diol + NAD+ (R06783, EC 1.14.12.19). Catalysed by 3-phenylpropionate/trans-cinnamate dioxygenase ferredoxin reductase component: Athai_40100; 3-phenylpropionate/trans-cinnamate dioxygenase ferredoxin component: Athai_25950.
* Phenylpropanoate => cis-3-(Carboxy-ethyl)-3,5-cyclo-hexadiene-1,2-diol. Phenylpropanoate + Oxygen + NADH + H+ <=> cis-3-(Carboxy-ethyl)-3,5-cyclo-hexadiene-1,2-diol + NAD+ (R06782, EC 1.14.12.19). Catalysed by 3-phenylpropionate/trans-cinnamate dioxygenase ferredoxin reductase component: Athai_40100; 3-phenylpropionate/trans-cinnamate dioxygenase ferredoxin component: Athai_25950.
* Phenylpyruvate <=> L-Phenylalanine. L-Phenylalanine + 2-Oxoglutarate <=> Phenylpyruvate + L-Glutamate (R00694, EC 2.6.1.9). Catalysed by histidinol-phosphate aminotransferase: pat (Athai_55870), hisC_1 (Athai_19290), hisC_2 (Athai_24800).
* Phenylpyruvate => 2-Hydroxyphenylacetate. Phenylpyruvate + Oxygen <=> 2-Hydroxyphenylacetate + CO2 (R01372, EC 1.13.11.27). Catalysed by 4-hydroxyphenylpyruvate dioxygenase: Athai_55850.
* 2-Phenylacetamide => Phenylacetic acid. 2-Phenylacetamide + H2O <=> Phenylacetic acid + Ammonia (R02540, EC 3.5.1.4). Catalysed by amidase: Athai_42720, amiB2 (Athai_05490).
* L-Phenylalanine => 2-Phenylacetamide. L-Phenylalanine + Oxygen <=> 2-Phenylacetamide + CO2 (R00698, EC 1.11.1.21). Catalysed by catalase-peroxidase: katG (Athai_32290).

The pathway described above: Phenylalanine metabolism - Actinocatenispora thailandica
KEGG pathway atl00360
Class: Metabolism > Amino acid metabolism
